Carbohydrate-active enzymes of one genome, by CAZy family (locus or protein name [GenBank protein]).
Glycoside Hydrolases (GH) in 95 proteins; GlycosylTransferases (GT) in 73 proteins; Polysaccharide Lyases (PL) in 1 proteins; Carbohydrate Esterases (CE) in 4 proteins; Carbohydrate-Binding Modules (CBM) in 21 proteins

GH1
  C1I64_13125 [AZZ52883.1]
  C1I64_06320 [AZZ54193.1]
  C1I64_10815 [AZZ52487.1]
  C1I64_00395 [AZZ50665.1]
GH2
  C1I64_16605 [AZZ53497.1]
  C1I64_12580 [AZZ52794.1]
  C1I64_06595 [AZZ51749.1]
  C1I64_06395 [AZZ51710.1]
  C1I64_18985 [AZZ53908.1]
  C1I64_18235 [AZZ53782.1]
  C1I64_07835 [AZZ51973.1]
GH3
  C1I64_12970 [AZZ52858.1]
  C1I64_12540 [AZZ54305.1]
  C1I64_14015 [AZZ53040.1]
  C1I64_07860 [AZZ51978.1]
  C1I64_17705 [AZZ53690.1]
GH5+CBM23
  C1I64_16585 [AZZ53493.1]
GH10
  C1I64_14075 [AZZ53049.1]
GH13
  C1I64_07940 (TreS) [AZZ51993.1]
  C1I64_12335 [AZZ52752.1]
  C1I64_10595 [AZZ54271.1]
  C1I64_09845 [AZZ52320.1]
  C1I64_19505 [AZZ54005.1]
  C1I64_10945 [AZZ52507.1]
  C1I64_07890 (TreY) [AZZ51983.1]
  C1I64_05070 [AZZ51475.1]
  C1I64_14630 [AZZ53145.1]
GH15
  C1I64_12455 [AZZ52773.1]
  C1I64_10410 [AZZ52420.1]
GH16
  C1I64_17970 [AZZ53738.1]
GH20
  C1I64_14625 [AZZ53144.1]
GH26
  C1I64_16625 [AZZ53501.1]
  C1I64_07180 [AZZ51852.1]
  C1I64_07160 [AZZ51848.1]
GH27
  C1I64_14005 [AZZ54338.1]
GH30
  C1I64_13500 [AZZ52953.1]
GH30+CBM13
  C1I64_17805 [AZZ53709.1]
GH31
  C1I64_11680 [AZZ52635.1]
GH32
  C1I64_06635 [AZZ51753.1]
  C1I64_06645 [AZZ51755.1]
  C1I64_06670 [AZZ51760.1]
GH32+CBM38+GH32+CBM38
  C1I64_14115 [AZZ54343.1]
GH35
  C1I64_17765 [AZZ53701.1]
  C1I64_13410 [AZZ52936.1]
  C1I64_06340 [AZZ54195.1]
GH36
  C1I64_13995 [AZZ53038.1]
  C1I64_16785 [AZZ53527.1]
  C1I64_13845 [AZZ53011.1]
  C1I64_14925 [AZZ53199.1]
  C1I64_18165 [AZZ53771.1]
GH39+CBM35
  C1I64_06295 [AZZ54192.1]
GH39+CBM35+CBM35+CBM35
  C1I64_16790 [AZZ53528.1]
GH42
  C1I64_06690 [AZZ51764.1]
  C1I64_06210 [AZZ51680.1]
GH43
  C1I64_11780 [AZZ52653.1]
  C1I64_06560 [AZZ51742.1]
  C1I64_01880 [AZZ50921.1]
  C1I64_06575 [AZZ51745.1]
  C1I64_15165 [AZZ53242.1]
  C1I64_06565 [AZZ51743.1]
GH43+CBM13
  C1I64_13495 [AZZ52952.1]
GH43+CBM13+CBM13
  C1I64_18170 [AZZ53772.1]
GH43+CBM61+CBM5+CBM5
  C1I64_18255 [AZZ54415.1]
GH43+CBM91
  C1I64_12965 [AZZ54320.1]
  C1I64_06385 [AZZ51708.1]
GH43+GH43
  C1I64_18110 [AZZ53763.1]
GH51
  C1I64_18800 [AZZ53874.1]
  C1I64_14000 [AZZ54337.1]
  C1I64_15135 [AZZ53236.1]
GH65
  C1I64_15290 [AZZ53260.1]
GH76
  C1I64_13665 [AZZ52982.1]
GH78
  C1I64_18955 [AZZ53902.1]
  C1I64_13250 [AZZ52907.1]
GH92
  C1I64_12915 (fragment) [AZZ52850.1]
GH95
  C1I64_13975 [AZZ53035.1]
GH105
  C1I64_18095 [AZZ53760.1]
GH114
  C1I64_00190 [AZZ50626.1]
GH127
  C1I64_16545 [AZZ53485.1]
GH130
  C1I64_17250 [AZZ53610.1]
GH146
  C1I64_18220 [AZZ53779.1]
  C1I64_13990 [AZZ53037.1]
  C1I64_09115 [AZZ52195.1]
GH159
  C1I64_06235 [AZZ51685.1]
GH172
  C1I64_06665 [AZZ51759.1]
GH176
  C1I64_14845 [AZZ53184.1]
GH184
  C1I64_11055 [AZZ52527.1]
GHnc
  C1I64_14430 [AZZ53112.1]
  C1I64_12370 [AZZ52758.1]
  C1I64_16105 [AZZ53408.1]
GT1
  C1I64_07115 [AZZ51841.1]
  C1I64_14705 [AZZ53158.1]
  C1I64_07585 [AZZ51925.1]
  C1I64_10000 [AZZ52348.1]
GT2
  C1I64_02395 [AZZ51009.1]
  C1I64_17670 [AZZ53684.1]
  C1I64_02370 [AZZ51005.1]
  C1I64_07165 [AZZ51849.1]
  C1I64_18670 [AZZ53852.1]
  C1I64_18655 [AZZ53849.1]
  C1I64_03305 [AZZ51165.1]
  C1I64_03285 [AZZ51161.1]
  C1I64_08630 [AZZ52117.1]
  C1I64_04200 [AZZ51322.1]
  C1I64_02360 [AZZ54118.1]
  C1I64_15970 [AZZ53384.1]
  C1I64_14920 [AZZ53198.1]
  C1I64_10610 [AZZ52451.1]
  C1I64_18640 [AZZ53846.1]
  C1I64_17965 [AZZ54407.1]
GT4
  C1I64_03310 [AZZ51166.1]
  C1I64_02340 [AZZ54116.1]
  C1I64_09995 [AZZ52347.1]
  C1I64_12780 [AZZ52828.1]
  C1I64_14710 [AZZ53159.1]
  C1I64_17950 [AZZ53735.1]
  C1I64_03290 [AZZ51162.1]
  C1I64_17940 [AZZ54406.1]
  C1I64_10190 [AZZ52379.1]
  C1I64_02445 [AZZ51018.1]
  C1I64_02405 [AZZ51010.1]
  C1I64_03265 [AZZ51157.1]
  C1I64_03260 [AZZ51156.1]
  C1I64_18660 [AZZ53850.1]
  C1I64_03300 [AZZ51164.1]
  C1I64_02170 [AZZ50972.1]
  C1I64_07930 [AZZ51991.1]
  C1I64_02430 [AZZ51015.1]
  C1I64_02425 [AZZ51014.1]
  C1I64_07970 [AZZ51999.1]
  C1I64_17840 [AZZ53716.1]
  C1I64_17895 [AZZ53726.1]
  C1I64_15285 [AZZ53259.1]
  C1I64_04170 [AZZ54160.1]
  C1I64_10220 [AZZ52384.1]
  C1I64_09990 [AZZ52346.1]
  C1I64_12910 [AZZ52849.1]
  C1I64_03295 [AZZ51163.1]
GT9
  C1I64_10170 [AZZ52376.1]
  C1I64_10210 [AZZ52382.1]
  C1I64_10180 [AZZ52377.1]
GT20
  C1I64_10375 [AZZ52413.1]
GT26+GT2+GT2
  C1I64_08640 [AZZ52118.1]
GT28
  C1I64_08880 [AZZ52157.1]
GT35
  C1I64_05075 [AZZ51476.1]
GT39
  C1I64_11030 [AZZ54281.1]
GT51
  C1I64_12725 [AZZ52819.1]
  C1I64_11410 [AZZ52588.1]
  C1I64_12730 [AZZ52820.1]
  C1I64_11800 [AZZ52657.1]
  C1I64_03790 [AZZ51252.1]
GT83
  C1I64_01960 [AZZ50934.1]
GT94
  C1I64_18635 [AZZ53845.1]
GT119
  C1I64_08885 (FtsW) [AZZ52158.1]
  C1I64_16175 [AZZ53420.1]
GTnc
  C1I64_02485 [AZZ51026.1]
  C1I64_18690 [AZZ53856.1]
  C1I64_12015 [AZZ52695.1]
  C1I64_18685 [AZZ53855.1]
  C1I64_10185 [AZZ52378.1]
  C1I64_10270 [AZZ54265.1]
  C1I64_10600 [AZZ52449.1]
PL35+CBM32+CBM96
  C1I64_03225 [AZZ51149.1]
CE7
  C1I64_18080 [AZZ53757.1]
CE9
  C1I64_05750 [AZZ51596.1]
CE14
  C1I64_02825 (McA) [AZZ54132.1]
CEnc
  C1I64_03070 [AZZ51123.1]
CBM5+CBM5+GH18
  C1I64_02235 [AZZ50984.1]
CBM13
  C1I64_06570 [AZZ51744.1]
  C1I64_06715 [AZZ51768.1]
CBM48+GH13
  C1I64_19250 (GlgX) [AZZ53958.1]
  C1I64_07885 (TreZ) [AZZ54216.1]
  C1I64_07895 (GlgX) [AZZ51984.1]
  C1I64_05065 [AZZ51474.1]
  C1I64_05085 (GlgX) [AZZ51478.1]

Name of this entry: Rathayibacter festucae DSM 15932.